Pathway: Tryptophan metabolism - Sulfurimicrobium lacus skT11
KEGG pathway slac00380
Organism: Sulfurimicrobium lacus skT11 (Prokaryotes > Bacteria > Betaproteobacteria > Sulfurimicrobium)
Derived from the reference map by orthology, which does not show that the pathway is active here.
Only part of this genome's gene assignments is listed here.
Class: Metabolism > Amino acid metabolism

Reactions
* 5-Hydroxy-L-tryptophan => Serotonin. 5-Hydroxy-L-tryptophan <=> Serotonin + CO2 (R02701, EC 4.1.1.28). Catalysed by aromatic-L-amino-acid/L-tryptophan decarboxylase: SKTS_17560.
* L-Tryptophan => Tryptamine. L-Tryptophan <=> Tryptamine + CO2 (R00685, EC 4.1.1.105, 4.1.1.28). Catalysed by aromatic-L-amino-acid/L-tryptophan decarboxylase: SKTS_17560.
* 3-Hydroxyanthranilate => Cinnavalininate. 2 3-Hydroxyanthranilate + 4 Oxygen <=> Cinnavalininate + 2 Superoxide + 2 Hydrogen peroxide + 2 H+ (R02670, EC 1.11.1.21, 1.11.1.6). Catalysed by catalase: SKTS_08850; catalase-peroxidase: katG (SKTS_27460).
* 2-Oxoadipate => Glutaryl-CoA. 2-Oxoadipate + CoA + NAD+ <=> Glutaryl-CoA + CO2 + NADH + H+ (R01933, EC 1.2.1.-). Catalysed by dihydrolipoyl dehydrogenase: lpdA (SKTS_26710); 2-oxoglutarate dehydrogenase E2 component (dihydrolipoamide succinyltransferase): sucB (SKTS_10420).
* 5-Hydroxykynurenine => 5-Hydroxykynurenamine. 5-Hydroxykynurenamine + CO2 <=> 5-Hydroxykynurenine (R04909, EC 4.1.1.28). Catalysed by aromatic-L-amino-acid/L-tryptophan decarboxylase: SKTS_17560.
